A KEGG organism pathway
Organism: Pedobacter roseus (Prokaryotes > Bacteria > Bacteroidota > Pedobacter)
Genes are placed on KEGG's reference pathway by orthology. The organism may not use every step.

[Reactions]
L-Methionine => S-Adenosyl-L-methionine. Orthophosphate + Diphosphate + S-Adenosyl-L-methionine <=> ATP + L-Methionine + H2O (R00177, EC 2.5.1.6). Catalysed by S-adenosylmethionine synthetase: H9L23_23350.
cis-beta-D-Glucosyl-2-hydroxycinnamate => cis-2-Hydroxycinnamate. cis-beta-D-Glucosyl-2-hydroxycinnamate + H2O <=> cis-2-Hydroxycinnamate + D-Glucose (R04998, EC 3.2.1.21). Catalysed by beta-glucosidase: H9L23_12315, H9L23_16460, bglX (H9L23_16590), H9L23_16885, H9L23_06580; beta-glucosidase: H9L23_17725.

This pathway is Biosynthesis of various plant secondary metabolites - Pedobacter roseus.
KEGG pathway proe00999
Class: Metabolism > Biosynthesis of other secondary metabolites
